Aminoacyl-tRNA biosynthesis in Advenella kashmirensis (strain DSM 17095 / LMG 22695 / WT001)
Subsystem of Path2Models BMID000000142656, a genome-scale metabolic model of Advenella kashmirensis (strain DSM 17095 / LMG 22695 / WT001). It holds 15 reactions and 16 genes.
The model assigns no subsystems; reactions are grouped by the KEGG pathway of their KEGG reaction, so a group may be only a fragment of its pathway. Arrows are two-way because the pipeline did not curate directions.

- ATP + L-aspartate(1-) + tRNA(Asp) ⇌ diphosphate(3-) + AMP + L-aspartyl-tRNA(Asn) in the intracellular. L-Aspartate:tRNA(Asp) ligase (AMP-forming) (EC 6.1.1.12, 6.1.1.23), encoded by TKWG_04315.
- H2O + ATP + L-glutamine zwitterion + L-aspartyl-tRNA(Asn) ⇌ 2 H(+) + ADP + L-glutamate + Asn-tRNA(Asn) + phosphate in the intracellular. Asp-tRNA(Asn):L-glutamine amido-ligase (ADP-forming) (EC 6.3.5.6), encoded by TKWG_05120 or TKWG_05770 or TKWG_05785.
- H2O + ATP + L-glutamine zwitterion + L-glutamyl-tRNA(Glu) ⇌ 2 H(+) + ADP + L-glutamate + Gln-tRNA(Gln) + phosphate in the intracellular. Glu-tRNA(Gln):L-glutamine amido-ligase(ADP-forming) (EC 6.3.5.7), encoded by TKWG_05120 or TKWG_05770 or TKWG_05785.
- H(+) + diphosphate(3-) + AMP + L-isoleucyl-tRNA(Ile) ⇌ L-isoleucine zwitterion + ATP + tRNA(Ile) in the intracellular. L-Isoleucine:tRNA(Ile) ligase (AMP-forming) (EC 6.1.1.5), encoded by TKWG_14905.
- H(+) + diphosphate(3-) + AMP + L-histidyl-tRNA(His) ⇌ L-histidine zwitterion + ATP + tRNA(His) in the intracellular. L-Histidine:tRNA(His) ligase (AMP-forming) (EC 6.1.1.21), encoded by TKWG_13465.
- H(+) + diphosphate(3-) + AMP + L-phenylalanyl-tRNA(Phe) ⇌ ATP + tRNA(Phe) + L-phenylalanine in the intracellular. L-Phenylalanine:tRNA(Ala) ligase (AMP-forming) (EC 6.1.1.20), encoded by TKWG_12640.
- H(+) + diphosphate(3-) + AMP + glycyl-tRNA(Gly) ⇌ glycine + ATP + tRNA(Gly) in the intracellular. glycine:tRNA(Gly) ligase (AMP-forming) (EC 6.1.1.14), encoded by TKWG_08195 or TKWG_08200.
- H(+) + diphosphate(3-) + AMP + L-seryl-tRNA(Ser) ⇌ ATP + L-serine + tRNA(Ser) in the intracellular. L-Serine:tRNA(Ser) ligase (AMP-forming) (EC 6.1.1.11), encoded by TKWG_17645.
- H(+) + ATP + L-serine + tRNA(Sec) ⇌ diphosphate(3-) + AMP + L-seryl-tRNA(Sec) in the intracellular. L-serine:tRNASec ligase (AMP-forming) (EC 6.1.1.11), encoded by TKWG_17645.
- H(+) + diphosphate(3-) + AMP + Met-tRNA(Met) ⇌ ATP + L-methionine zwitterion + tRNA(Met) in the intracellular. L-Methionine:tRNAMet ligase (AMP-forming) (EC 6.1.1.10), encoded by TKWG_20705.
- H(+) + diphosphate(3-) + AMP + L-valyl-tRNA(Val) ⇌ L-valine zwitterion + ATP + tRNA(Val) in the intracellular. L-Valine:tRNAVal ligase (AMP-forming) (EC 6.1.1.9), encoded by TKWG_13495.
- H(+) + ATP + L-lysinium(1+) + MNXM95609 ⇌ diphosphate(3-) + AMP + L-lysyl-tRNA(Lys) in the intracellular. L-Lysine:tRNALys ligase (AMP-forming) (EC 6.1.1.6), encoded by TKWG_11140.
- H(+) + diphosphate(3-) + AMP + L-tryptophyl-tRNA(Trp) ⇌ ATP + tRNA(Trp) + L-tryptophan zwitterion in the intracellular. L-Tryptophan -tRNA(Trp) ligase (AMP-forming) (EC 6.1.1.2), encoded by TKWG_16510.
- H(+) + diphosphate(3-) + AMP + L-tyrosyl-tRNA(Tyr) ⇌ ATP + L-tyrosine zwitterion + tRNA(Tyr) in the intracellular. L-Tyrosine:tRNA(Tyr) ligase (AMP-forming) (EC 6.1.1.1), encoded by TKWG_06420.
- H(+) + diphosphate(3-) + AMP + L-prolyl-tRNA(Pro) ⇌ L-proline + ATP + tRNA(Pro) in the intracellular. L-proline:tRNA(Pro) ligase (AMP-forming) (EC 6.1.1.15), encoded by TKWG_19035.

Genes: TKWG_14905, TKWG_13465, TKWG_12640, TKWG_08195, TKWG_08200, TKWG_04315, TKWG_17645, TKWG_20705, TKWG_13495, TKWG_11140, TKWG_16510, TKWG_06420, TKWG_19035, TKWG_05120, TKWG_05770, TKWG_05785